One subsystem of phaeogem Fistulifera solaris, a genome-scale metabolic model of Fistulifera solaris: 4 reactions and 6 genes.

1. RXN-12753
   NADH + H2O => (S)-NADHX  (cytosol)

2. (6S)-6beta-hydroxy-1,4,5,6-tetrahydronicotinamide-adenine-dinucleotide hydro-lyase (ADP-hydrolysing; NADH-forming)
   (S)-NADHX + ADP => H+ + NADH + AMP + phosphate  (cytosol)
   Genes: FisN_8Lh136 and FisN_8Hh136

3. RXN-12754
   NADH + H2O => (R)-NADHX  (cytosol)

4. (6R)-6beta-hydroxy-1,4,5,6-tetrahydronicotinamide-adenine-dinucleotide 6-epimerase
   (R)-NADHX => (S)-NADHX  (cytosol)
   Genes: (FisN_11Hu025 and FisN_11Hu027) or (FisN_8Lh136 and FisN_8Hh136) or (FisN_23Hh172 and FisN_23Lh172)

Subsystem: NADH repair (prokaryotes)